MapMan bin: DNA damage response > nucleotide excision repair (NER) > multi-functional TFIIh complex > CAK kinase module > scaffolding subunit TFB3
Species: Physcomitrium patens
Database: MapMan bin assignment (MapMan store resource 542)
Identifier: 14.6.3.1.1
Parent bin: DNA damage response > nucleotide excision repair (NER) > multi-functional TFIIh complex > CAK kinase module

Genes assigned to this bin (1):
- pp3c7_18190v3.1
